UMP biosynthesis via salvage pathway in Sungouiella intermedia

Class: Pyrimidine metabolism. Proteins placed by automatic annotation (unreviewed entries).

Sub-pathway: UMP from uridine
Step 1 of 1: uridine/cytidine kinase (EC 2.7.1.48). Genes: SAMEA4029010_CIC11G00000002984 (A0A1L0BJ34)
  cytidine + ATP = CMP + ADP + H(+) [RHEA:24674]
  uridine + ATP = UMP + ADP + H(+) [RHEA:16825]
